Organism: Pseudooceanicola batsensis HTCC2597. Proteins placed by automatic annotation (unreviewed entries).

Sub-pathway: protein N(6)-(lipoyl)lysine from octanoyl-[acyl-carrier-protein]
Step 1 of 2: lipoyl(octanoyl) transferase (EC 2.3.1.181). Genes: lipB (OB2597_06595, A3TTF4)
  octanoyl-[ACP] + L-lysyl-[protein] = N(6)-octanoyl-L-lysyl-[protein] + holo-[ACP] + H(+) [RHEA:17665]
Step 2 of 2: lipoyl synthase (EC 2.8.1.8). Genes: lipA (OB2597_03047, A3TXK3)
  [[Fe-S] cluster scaffold protein carrying a second [4Fe-4S](2+) cluster] + N(6)-octanoyl-L-lysyl-[protein] + 2 oxidized [2Fe-2S]-[ferredoxin] + 2 S-adenosyl-L-methionine + 4 H(+) = [[Fe-S] cluster scaffold protein] + N(6)-[(R)-dihydrolipoyl]-L-lysyl-[protein] + 4 Fe(3+) + 2 hydrogen sulfide + 2 5'-deoxyadenosine + 2 L-methionine + 2 reduced [2Fe-2S]-[ferredoxin] [RHEA:16585]

Pathway: protein lipoylation via endogenous pathway (protein modification) in Pseudooceanicola batsensis HTCC2597.
